# Monobactam biosynthesis - Bartonella quintana RM-11
KEGG pathway bqr00261
Organism: Bartonella quintana RM-11 (Prokaryotes > Bacteria > Alphaproteobacteria > Bartonella)
The steps and any description are KEGG's general ones. This genome's genes are matched to them by orthology.
Class: Metabolism > Biosynthesis of other secondary metabolites

Monobactams are beta-lactam antibiotics containing a monocyclic beta-lactam nucleus, which is structurally different from penicillin and cephalosporin core structures with another fused ring. This diagram shows biosynthesis of nocardicin A, a naturally occurring monobactam, via the pentapeptide formed by condensation of L-4-hydroxyphenylglycine (L-pHPG), L-arginine and L-serine. Other naturally occurring monobactams are also shown but the biosynthetic pathway is not yet fully characterized. Sulfazecin and other 3-aminomonobactamic acid derivatives are derived from serine or threonine, and tabtoxinine-beta-lactam is a phytotoxin. Aztreonam, a synthetic monobactam originally isolated as SQ 26,180 from Chromobacterium violaceum, is the first clinically used monobactam.

Reactions
- L-Aspartate => 4-Phospho-L-aspartate. ATP + L-Aspartate <=> ADP + 4-Phospho-L-aspartate (R00480, EC 2.7.2.4). Catalysed by aspartate kinase: RM11_0286.
- Pyruvate + L-Aspartate 4-semialdehyde => (2S,4S)-4-Hydroxy-2,3,4,5-tetrahydrodipicolinate. L-Aspartate 4-semialdehyde + Pyruvate <=> (2S,4S)-4-Hydroxy-2,3,4,5-tetrahydrodipicolinate + H2O (R10147, EC 4.3.3.7). Catalysed by 4-hydroxy-tetrahydrodipicolinate synthase: RM11_0402.
- (2S,4S)-4-Hydroxy-2,3,4,5-tetrahydrodipicolinate => 2,3,4,5-Tetrahydrodipicolinate. 2,3,4,5-Tetrahydrodipicolinate + NAD+ + H2O <=> (2S,4S)-4-Hydroxy-2,3,4,5-tetrahydrodipicolinate + NADH + H+ (R04198, EC 1.17.1.8). Catalysed by 4-hydroxy-tetrahydrodipicolinate reductase: RM11_0923.
- (2S,4S)-4-Hydroxy-2,3,4,5-tetrahydrodipicolinate => 2,3,4,5-Tetrahydrodipicolinate. 2,3,4,5-Tetrahydrodipicolinate + NADP+ + H2O <=> (2S,4S)-4-Hydroxy-2,3,4,5-tetrahydrodipicolinate + NADPH + H+ (R04199, EC 1.17.1.8). Catalysed by 4-hydroxy-tetrahydrodipicolinate reductase: RM11_0923.

Other genes on the map
- RM11_0952: aspartate-semialdehyde dehydrogenase [K00133; EC 1.2.1.11]
